# Nutrient uptake > nitrogen assimilation > nitrate uptake system > signalling factor (NRG2)

Organism: Tripterygium wilfordii
Source: MapMan bin assignment (PLAZA 5.0)

Genes assigned to this bin (1):
- TWI59G1205

Identifier: 25.1.2.2
Parent bin: Nutrient uptake > nitrogen assimilation > nitrate uptake system
